Pathway: Terpenoid backbone biosynthesis - Siansivirga zeaxanthinifaciens
KEGG pathway sze00900
Organism: Siansivirga zeaxanthinifaciens (Prokaryotes > Bacteria > Bacteroidota > Siansivirga)
Derived from the reference map by orthology, which does not show that the pathway is active here.
Only part of this genome's gene assignments is listed here.
Class: Metabolism > Metabolism of terpenoids and polyketides

Terpenoids, also known as isoprenoids, are a large class of natural products consisting of isoprene (C5) units. There are two biosynthetic pathways, the mevalonate pathway and the non-mevalonate pathway or the MEP/DOXP pathway, for the terpenoid building blocks: isopentenyl diphosphate (IPP) and dimethylallyl diphosphate (DMAPP). The action of prenyltransferases then generates higher-order building blocks: geranyl diphosphate (GPP), farsenyl diphosphate (FPP), and geranylgeranyl diphosphate (GGPP), which are the precursors of monoterpenoids (C10), sesquiterpenoids (C15), and diterpenoids (C20), respectively. Condensation of these building blocks gives rise to the precursors of sterols (C30) and carotenoids (C40). The MEP/DOXP pathway is absent in higher animals and fungi, but in green plants the MEP/DOXP and mevalonate pathways co-exist in separate cellular compartments. The MEP/DOXP pathway, operating in the plastids, is responsible for the formation of essential oil monoterpenes and linalyl acetate, some sesquiterpenes, diterpenes, and carotenoids and phytol. The mevalonate pathway, operating in the cytosol, gives rise to triterpenes, sterols, and most sesquiterpenes.

C10-C20 isoprenoid biosynthesis, bacteria (module M00364, complete in this genome)
1. Dimethylallyl diphosphate + Isopentenyl diphosphate => Geranyl diphosphate. Dimethylallyl diphosphate + Isopentenyl diphosphate <=> Diphosphate + Geranyl diphosphate (R01658, EC 2.5.1.1). Catalysed by geranylgeranyl diphosphate synthase, type II: AW14_05110.
2. Geranyl diphosphate + Isopentenyl diphosphate => trans,trans-Farnesyl diphosphate. Geranyl diphosphate + Isopentenyl diphosphate <=> Diphosphate + trans,trans-Farnesyl diphosphate (R02003, EC 2.5.1.10). Catalysed by geranylgeranyl diphosphate synthase, type II: AW14_05110.
3. trans,trans-Farnesyl diphosphate + Isopentenyl diphosphate => Geranylgeranyl diphosphate. trans,trans-Farnesyl diphosphate + Isopentenyl diphosphate <=> Diphosphate + Geranylgeranyl diphosphate (R02061, EC 2.5.1.29). Catalysed by geranylgeranyl diphosphate synthase, type II: AW14_05110.

C5 isoprenoid biosynthesis, mevalonate pathway (module M00095, partly present)
1. Acetyl-CoA <=> Acetoacetyl-CoA. 2 Acetyl-CoA <=> CoA + Acetoacetyl-CoA (R00238, EC 2.3.1.9). Catalysed by acetyl-CoA C-acetyltransferase: AW14_13040.
2. Acetoacetyl-CoA + Acetyl-CoA => (S)-3-Hydroxy-3-methylglutaryl-CoA. Reaction R01978.
3. (S)-3-Hydroxy-3-methylglutaryl-CoA => (R)-Mevalonate. Reaction R02082.
4. (R)-Mevalonate => (R)-5-Phosphomevalonate. ATP + (R)-Mevalonate <=> ADP + (R)-5-Phosphomevalonate (R02245, EC 2.7.1.36). Catalysed by mevalonate kinase: AW14_01795.
5. (R)-5-Phosphomevalonate => (R)-5-Diphosphomevalonate. Reaction R03245.
6. (R)-5-Diphosphomevalonate => Isopentenyl diphosphate. ATP + (R)-5-Diphosphomevalonate <=> ADP + Orthophosphate + Isopentenyl diphosphate + CO2 (R01121, EC 4.1.1.33). Catalysed by diphosphomevalonate decarboxylase: AW14_01805.
7. Isopentenyl diphosphate <=> Dimethylallyl diphosphate (R01123, EC 5.3.3.2). Catalysed by isopentenyl-diphosphate Delta-isomerase: AW14_06920, AW14_10240.

Further reactions
* (S)-3-Hydroxy-3-methylglutaryl-CoA <=> (R)-Mevalonate. (R)-Mevalonate + CoA + 2 NAD+ <=> (S)-3-Hydroxy-3-methylglutaryl-CoA + 2 NADH + 2 H+ (R02081, EC 1.1.1.88). Catalysed by hydroxymethylglutaryl-CoA reductase: AW14_00225.
* D-Glyceraldehyde 3-phosphate + Pyruvate <=> 1-Deoxy-D-xylulose 5-phosphate. Pyruvate + D-Glyceraldehyde 3-phosphate <=> 1-Deoxy-D-xylulose 5-phosphate + CO2 (R05636, EC 2.2.1.7). Catalysed by 1-deoxy-D-xylulose-5-phosphate synthase: AW14_05045.
* trans,trans-Farnesyl diphosphate => di-trans,poly-cis-Undecaprenyl diphosphate. trans,trans-Farnesyl diphosphate + 8 Isopentenyl diphosphate <=> di-trans,poly-cis-Undecaprenyl diphosphate + 8 Diphosphate (R06447, EC 2.5.1.31). Catalysed by undecaprenyl diphosphate synthase: AW14_05590.
* trans,trans-Farnesyl diphosphate => all-trans-Octaprenyl diphosphate. trans,trans-Farnesyl diphosphate + 5 Isopentenyl diphosphate <=> all-trans-Octaprenyl diphosphate + 5 Diphosphate (R09248, EC 2.5.1.90). Catalysed by octaprenyl-diphosphate synthase: AW14_06255.
* S-Farnesyl protein => Protein C-terminal S-farnesyl-L-cysteine. S-Farnesyl protein + H2O <=> Protein C-terminal S-farnesyl-L-cysteine + Peptide (R09845, EC 3.4.24.84). Catalysed by STE24 endopeptidase: AW14_07605.

Modules complete in this genome
* C10-C20 isoprenoid biosynthesis, bacteria (M00364)
